Malonyl-CoA biosynthesis in Chitinibacter fontanus

Class: Lipid metabolism. Proteins placed by automatic annotation (unreviewed entries).

Sub-pathway: malonyl-CoA from acetyl-CoA
Step 1 of 1: biotin carboxylase (EC 6.3.4.14). Genes: accC (HZU75_14435, A0A7D5ZHV7)
  N(6)-biotinyl-L-lysyl-[protein] + hydrogencarbonate + ATP = N(6)-carboxybiotinyl-L-lysyl-[protein] + ADP + phosphate + H(+) [RHEA:13501]
Step 1 of 1: acetyl-CoA carboxytransferase (EC 2.1.3.15). Genes: accA (HZU75_02050, A0A7D5V7V9), accD (HZU75_16050, A0A7D5VBH1)
  N(6)-carboxybiotinyl-L-lysyl-[protein] + acetyl-CoA = N(6)-biotinyl-L-lysyl-[protein] + malonyl-CoA [RHEA:54728]
